A KEGG organism pathway
Organism: Exiguobacterium marinum (Prokaryotes > Bacteria > Bacilli > Exiguobacterium)
Derived from the reference map by orthology, which does not show that the pathway is active here.

Genes:
- PTI97_08490: 5-formyltetrahydrofolate cyclo-ligase [K01934; EC 6.3.3.2]
- PTI97_06575: dihydrofolate reductase [K00287; EC 1.5.1.3]
- PTI97_12100: serine hydroxymethyltransferase [K00600; EC 2.1.2.1]
- PTI97_06580: thymidylate synthase [K00560; EC 2.1.1.45]

This pathway is Folate transport and metabolism - Exiguobacterium marinum.
KEGG pathway emm04981
Class: Organismal Systems > Digestive system
